Organism: Tumebacillus permanentifrigoris. Proteins placed by automatic annotation (unreviewed entries).

Other members. Genes: efp (C7459_12071, A0A316DQY9)

Pathway: polypeptide chain elongation (protein biosynthesis) in Tumebacillus permanentifrigoris.
